MapMan bin: Multi-process regulation > Rop-GTPase regulatory system > RopGEF guanine nucleotide exchange factor activities > exchange factor (PRONE)
Species: Pisum sativum
Database: MapMan bin assignment (PLAZA 5.0)
Identifier: 27.4.3.1
Parent bin: Multi-process regulation > Rop-GTPase regulatory system > RopGEF guanine nucleotide exchange factor activities

Genes assigned to this bin (12):
- Psat1g043600
- Psat2g036960
- Psat2g144680
- Psat3g108440
- Psat3g133960
- Psat4g154800
- Psat5g125480
- Psat5g298120
- Psat6g138360
- Psat7g178240
- Psat7g240800
- Psat7g250200
